Glutathione metabolism in Granulicella pectinivorans

Class: Sulfur metabolism. Proteins placed by automatic annotation (unreviewed entries).

Member: gamma-glutamyltransferase (EC 2.3.2.2); glutathione gamma-glutamate hydrolase (EC 3.4.19.13). Genes: SAMN05421771_1604 (A0A1I6M0D8)
  an N-terminal (5-L-glutamyl)-[peptide] + an alpha-amino acid = 5-L-glutamyl amino acid + an N-terminal L-alpha-aminoacyl-[peptide] [RHEA:23904]
  glutathione + H2O = L-cysteinylglycine + L-glutamate [RHEA:28807]
  an S-substituted glutathione + H2O = an S-substituted L-cysteinylglycine + L-glutamate [RHEA:59468]
